Selenocysteinyl-tRNA(Sec) biosynthesis in Prosthecomicrobium pneumaticum

Class: Aminoacyl-tRNA biosynthesis. Proteins placed by automatic annotation (unreviewed entries).

Sub-pathway: L-seryl-tRNA(Sec) from L-serine and tRNA(Sec)
Step 1 of 1: serine--tRNA ligase (EC 6.1.1.11). Genes: serS (GGQ63_003676, A0A7W9FPP6)
  tRNA(Sec) + L-serine + ATP = L-seryl-tRNA(Sec) + AMP + diphosphate + H(+) [RHEA:42580]
  tRNA(Ser) + L-serine + ATP = L-seryl-tRNA(Ser) + AMP + diphosphate + H(+) [RHEA:12292]
